A KEGG organism pathway
Organism: Altererythrobacter arenosus (Prokaryotes > Bacteria > Alphaproteobacteria > Altererythrobacter)
The steps and any description are KEGG's general ones. This genome's genes are matched to them by orthology.
Only part of this genome's gene assignments is listed here.

Genes:
* glyA (P7228_13370): glycine hydroxymethyltransferase [K00600; EC 2.1.2.1]

Name of this pathway: Folate transport and metabolism - Altererythrobacter arenosus
KEGG pathway altc04981
Class: Organismal Systems > Digestive system
